Cyanoamino acid metabolism - Propioniciclava sp. MC1595
KEGG pathway brt00460
Organism: Propioniciclava sp. MC1595 (Prokaryotes > Bacteria > Actinomycetota > Propioniciclava)
The steps and any description are KEGG's general ones. This genome's genes are matched to them by orthology.
Class: Metabolism > Metabolism of other amino acids

Reactions:
- 3-Cyano-L-alanine => gamma-Glutamyl-beta-cyanoalanine. 3-Cyano-L-alanine + L-Glutamate <=> gamma-Glutamyl-beta-cyanoalanine + H2O (R03970, EC 2.3.2.2). Catalysed by gamma-glutamyltranspeptidase / glutathione hydrolase: J4N02_15575.
- 3-Aminopropiononitrile => gamma-Glutamyl-beta-aminopropiononitrile. 3-Aminopropiononitrile + L-Glutamate <=> gamma-Glutamyl-beta-aminopropiononitrile + H2O (R03971, EC 2.3.2.2). Catalysed by gamma-glutamyltranspeptidase / glutathione hydrolase: J4N02_15575.
- Dhurrin => (S)-4-Hydroxymandelonitrile. Dhurrin + H2O <=> (S)-4-Hydroxymandelonitrile + beta-D-Glucose (R10035, EC 3.2.1.21). Catalysed by beta-glucosidase: J4N02_02890, J4N02_06275; beta-glucosidase: J4N02_00560, J4N02_14400.
- Glycine <=> L-Serine. 5,10-Methylenetetrahydrofolate + Glycine + H2O <=> Tetrahydrofolate + L-Serine (R00945, EC 2.1.2.1). Catalysed by glycine hydroxymethyltransferase: J4N02_13695.
- Prunasin => Mandelonitrile. Prunasin + H2O <=> Mandelonitrile + D-Glucose (R02558, EC 3.2.1.21). Catalysed by beta-glucosidase: J4N02_02890, J4N02_06275; beta-glucosidase: J4N02_00560, J4N02_14400.
- Amygdalin => Prunasin. Prunasin + D-Glucose <=> Amygdalin + H2O (R02985, EC 3.2.1.21). Catalysed by beta-glucosidase: J4N02_02890, J4N02_06275; beta-glucosidase: J4N02_00560, J4N02_14400.
- Lotaustralin => (2R)-2-Hydroxy-2-methylbutanenitrile. Lotaustralin + H2O <=> (2R)-2-Hydroxy-2-methylbutanenitrile + beta-D-Glucose (R10039, EC 3.2.1.21). Catalysed by beta-glucosidase: J4N02_02890, J4N02_06275; beta-glucosidase: J4N02_00560, J4N02_14400.
- Linamarin => Acetone cyanohydrin. Linamarin + H2O <=> Acetone cyanohydrin + beta-D-Glucose (R10040, EC 3.2.1.21). Catalysed by beta-glucosidase: J4N02_02890, J4N02_06275; beta-glucosidase: J4N02_00560, J4N02_14400.
